(R)-pantothenate biosynthesis in Pandoraea sputorum

Class: Cofactor biosynthesis. Proteins placed by automatic annotation (unreviewed entries).

Sub-pathway: (R)-pantoate from 3-methyl-2-oxobutanoate
Step 1 of 2: 3-methyl-2-oxobutanoate hydroxymethyltransferase (EC 2.1.2.11). Genes: panB (SAMEA4530655_04067, A0A239SS21)
  (6R)-5,10-methylene-5,6,7,8-tetrahydrofolate + 3-methyl-2-oxobutanoate + H2O = 2-dehydropantoate + (6S)-5,6,7,8-tetrahydrofolate [RHEA:11824]
Step 2 of 2: 2-dehydropantoate 2-reductase (EC 1.1.1.169). Genes: SAMEA4530655_01480 (A0A239SDF6), panE (SAMEA4530655_03294, A0A239SMD4), SAMEA4530655_04811 (A0A239SYN3)
  (R)-pantoate + NADP(+) = 2-dehydropantoate + NADPH + H(+) [RHEA:16233]

Sub-pathway: beta-alanine from L-aspartate
Step 1 of 1: aspartate 1-decarboxylase (EC 4.1.1.11). Genes: panD (SAMEA4530655_03534, A0A239SNK4)
  L-aspartate + H(+) = beta-alanine + CO2 [RHEA:19497]

Sub-pathway: (R)-pantothenate from (R)-pantoate and beta-alanine
Step 1 of 1: pantoate--beta-alanine ligase (AMP-forming) (EC 6.3.2.1). Genes: panC (SAMEA4530655_03533, A0A239SN73)
  (R)-pantoate + beta-alanine + ATP = (R)-pantothenate + AMP + diphosphate + H(+) [RHEA:10912]
